# Vesicle trafficking > ER export trafficking > Coat protein II (COPII) coatomer machinery > coat protein recruiting > guanyl-nucleotide exchange factor (Sec12)

Organism: Acer truncatum
Source: MapMan bin assignment (PLAZA 5.0)

Genes assigned to this bin (1):
- Atru.chr11.373

Identifier: 22.1.1.2.2
Parent bin: Vesicle trafficking > ER export trafficking > Coat protein II (COPII) coatomer machinery > coat protein recruiting
